Organism: Brachypodium distachyon
Source: BrachypodiumCyc table of 20230103 (computationally predicted pathway/genome database)

Reaction steps:
1. oxalate + dioxygen + 2 H+ => 2 CO2 + hydrogen peroxide (EC 1.2.3.4)
   enzyme: oxalate oxidase, encoded by Bradi1g11920, Bradi1g11930

Genes (2): Bradi1g11920, Bradi1g11930

This is the pathway oxalate degradation IV

Identifier: PWY-6697
Pathway class: Oxalate Degradation
Expected taxonomic range: Bacteria; Viridiplantae; Fungi
Expected taxonomic range: Bacteria; Viridiplantae; Fungi
References: PMID 8044704, 16000768, 12049198, 12228419

Summary (from the reference record of this pathway):
Oxalate is the most oxidized two-carbon compound. It is made in high concentrations by some plants and fungi and can reach high micromolar concentrations in soil. Oxalate is toxic to mammals but is metabolized by many bacteria and plants by various pathways. Oxalate oxidase, an enzyme that catalyzes the oxidative cleavage of oxalate to carbon dioxide with reduction of dioxygen to hydrogen peroxide, is widespread in cereal plants [PMID 12049198, 10861243, 8509360]. The enzyme has also been described in bacteria and fungi [PMID 16000768], although it does not appear to be common in these organisms. Germin is a hydrogen peroxide generating enzyme found in several plant species, including barley (Hordeum vulgare) and wheat (Triticum aestivum), and some fungi. Germin's synthesis coincides with the onset of growth in germinating wheat embryos (hence the name). The enzyme serves as a marker of embryonic development in germinating wheat grains The enzyme has been shown to be an oxalate oxidase [PMID 8044704, 8509360] that is involved in the defense against biotic and abiotic stress in plants [PMID 12049198]. Enzyme activity is detected in barley seedling roots during development and in the leaves of mature plants in response to powdery-mildew infection [PMID 12228419]. The exact nature of the elevated resistance to pathogens is still not clear, but several hypotheses exist [PMID 12049198]: (1) generation of microcidal concentrations of hydrogen peroxide (2) elicitation of hypersensitive cell death at lower concentrations of hydrogen peroxide (3) formation of effective barriers against predator penetration by the hydrogen-peroxide-mediated lignification of cell walls (4) destruction of oxalate, which is an inhibitor of the hypersensitive response, a strategy employed byubiquitous predator organisms such as Sclerotinia sclerotiorum, which secretes high concentrations of oxalate as a toxin.
